EMBL GEMs Rhodoferax ferrireducens T118 DSM 15236: Valine, leucine, and isoleucine metabolism
Organism: Rhodoferax ferrireducens T118 DSM 15236
19 reactions and 17 genes.
The model file names no subsystems; reactions are grouped by the subsystem or pathway that their identifiers have in BiGG, VMH, KEGG or MetaCyc, so a group may be only a fragment of its pathway.

1. 3-hydroxyisobutyryl-CoA hydrolase (3HBCOAHL), EC 3.1.2.4
   H2O + (S)-3-Hydroxyisobutyryl-CoA → CoA + H+ + 3-Hydroxy-2-methylpropanoate  (cytosol)

2. 3-hydroxyisobutyrate dehydrogenase (HIBDkt), EC 1.1.1.35
   NAD+ + 3-Hydroxy-2-methylpropanoate → H+ + NADH + (S)-Methylmalonate semialdehyde  (cytosol)
   Genes: WP_011462771.1 or WP_011466138.1

3. Acetolactate synthase (ACLS), EC 2.2.1.6
   H+ + 2 Pyruvate → (S)-2-Acetolactate + CO2  (cytosol)
   Genes: WP_011465594.1 and WP_011465595.1

4. Ketol-acid reductoisomerase (2,3-dihydroxy-3-methylbutanoate) (KARA1), EC 1.1.1.86
   (R)-2,3-Dihydroxy-3-methylbutanoate + NADP+ ⇌ (S)-2-Acetolactate + H+ + NADPH  (cytosol)
   Genes: WP_011465596.1

5. Acyl CoA dehydrogenase  isobutyryl CoA (ACOADH2), EC 1.3.99.2
   O2 + 2 Isobutyryl-CoA → 2 H2O + 2 2-Methylprop-2-enoyl-CoA  (cytosol)
   Genes: WP_011466423.1

6. Dihydroxy-acid dehydratase (2,3-dihydroxy-3-methylbutanoate) (DHAD1), EC 4.2.1.9
   (R)-2,3-Dihydroxy-3-methylbutanoate → 3-Methyl-2-oxobutanoate + H2O  (cytosol)
   Genes: WP_011462781.1 or WP_011463711.1 or WP_011464215.1

7. 2-isopropylmalate synthase (IPPS), EC 2.3.3.13
   3-Methyl-2-oxobutanoate + Acetyl-CoA + H2O → 3-Carboxy-3-hydroxy-4-methylpentanoate + CoA + H+  (cytosol)
   Genes: WP_011464630.1

8. 2-isopropylmalate hydratase (IPPMIb), EC 4.2.1.33
   2-Isopropylmaleate + H2O ⇌ 3-Carboxy-3-hydroxy-4-methylpentanoate  (cytosol)
   Genes: WP_011464092.1 or (WP_011464091.1 and WP_011464092.1)

9. Valine transaminase (VALTA), EC 2.6.1.6
   2-Oxoglutarate + L-Valine ⇌ 3-Methyl-2-oxobutanoate + L-Glutamate  (cytosol)
   Genes: WP_011462786.1 or WP_011462831.1

10. Isoleucine transaminase (ILETA), EC 2.6.1.42
   2-Oxoglutarate + L-Isoleucine ⇌ (S)-3-Methyl-2-oxopentanoate + L-Glutamate  (cytosol)
   Genes: WP_011462786.1 or WP_011462831.1

11. Leucine transaminase (LEUTA), EC 2.6.1.67
   2-Oxoglutarate + L-Leucine ⇌ 4-Methyl-2-oxopentanoate + L-Glutamate  (cytosol)
   Genes: WP_011462786.1

12. Leucine transaminase (irreversible) (LEUTAi), EC 2.6.1.67
   4-Methyl-2-oxopentanoate + L-Glutamate → 2-Oxoglutarate + L-Leucine  (cytosol)
   Genes: WP_011462831.1

13. 3-isopropylmalate dehydrogenase (IPMD), EC 1.1.1.85
   3-Carboxy-2-hydroxy-4-methylpentanoate + NAD+ → 3-Carboxy-4-methyl-2-oxopentanoate + H+ + NADH  (cytosol)
   Genes: WP_011464090.1

14. 2-Oxo-4-methyl-3-carboxypentanoate decarboxylation (OMCDC), EC 1.1.1.85
   3-Carboxy-4-methyl-2-oxopentanoate + H+ → 4-Methyl-2-oxopentanoate + CO2  (cytosol)
   Genes: none (spontaneous)

15. 3-isopropylmalate dehydratase (IPPMIa), EC 4.2.1.33
   3-Carboxy-2-hydroxy-4-methylpentanoate ⇌ 2-Isopropylmaleate + H2O  (cytosol)
   Genes: WP_011464092.1 or (WP_011464091.1 and WP_011464092.1)

16. L-threonine deaminase (THRD_L), EC 4.3.1.19
   L-Threonine → 2-Oxobutanoate + Ammonium  (cytosol)
   Genes: WP_011462671.1 or WP_011463056.1

17. 2-aceto-2-hydroxybutanoate synthase (ACHBS), EC 2.2.1.6
   2-Oxobutanoate + H+ + Pyruvate → (S)-2-Aceto-2-hydroxybutanoate + CO2  (cytosol)
   Genes: WP_011465594.1 and WP_011465595.1

18. Ketol-acid reductoisomerase (2-Acetolactate) (KARA2), EC 1.1.1.86
   (S)-2-Aceto-2-hydroxybutanoate + H+ + NADPH ⇌ (R)-2,3-Dihydroxy-3-methylpentanoate + NADP+  (cytosol)
   Genes: WP_011465596.1

19. Dihydroxy-acid dehydratase (2,3-dihydroxy-3-methylpentanoate) (DHAD2), EC 4.2.1.9
   (R)-2,3-Dihydroxy-3-methylpentanoate → (S)-3-Methyl-2-oxopentanoate + H2O  (cytosol)
   Genes: WP_011462781.1 or WP_011463711.1 or WP_011464215.1

Genes: WP_011465594.1, WP_011465595.1, WP_011466423.1, WP_011462781.1, WP_011463711.1, WP_011464215.1, WP_011462771.1, WP_011466138.1, WP_011462786.1, WP_011462831.1, WP_011464090.1, WP_011464092.1, WP_011464091.1, WP_011464630.1, WP_011465596.1, WP_011462671.1, WP_011463056.1